One subsystem of EMBL GEMs Alcanivorax jadensis T9, a genome-scale metabolic model of Alcanivorax jadensis T9: 3 reactions and 3 genes.
The model file names no subsystems; reactions are grouped by the subsystem or pathway that their identifiers have in BiGG, VMH, KEGG or MetaCyc, so a group may be only a fragment of its pathway.

1. Pyruvate carboxylase, EC 6.4.1.1
   ATP + Bicarbonate + Pyruvate -> ADP + H+ + Oxaloacetate + Phosphate  (cytosol)
   Genes: T9A_RS04775 [WP_035245613_1]

2. Pyruvate dehydrogenase (dihydrolipoamide dehydrogenase) reversible, EC 1.8.1.4
   NAD+ + Dihydrolipoamide -> H+ + NADH + Lipoamide  (cytosol)
   Genes: lpdA [WP_035244082_1] or lpdA [WP_035244996_1]

3. Oxoglutarate dehydrogenase (lipoamide), EC 1.2.4.2
   2-Oxoglutarate + H+ + Lipoamide <-> CO2 + S Succinyldihydrolipoamide  (cytosol)
   Genes: T9A_RS00160 [WP_035244080_1]

Subsystem: TCA cycle